MapMan bin: Photosynthesis > photophosphorylation > photosystem II > LHC-II complex > component LHCq
Species: Helianthus annuus
Database: MapMan bin assignment (PLAZA 5.0)
Identifier: 1.1.1.1.5
Parent bin: Photosynthesis > photophosphorylation > photosystem II > LHC-II complex

Genes assigned to this bin (1):
- HanXRQChr14g0427961
